# RNA processing > pre-mRNA splicing > U2-type-intron-specific major spliceosome > U5 small nuclear ribonucleoprotein particle (snRNP) > protein factor (U5-15kDa/YLS8)

Organism: Vaccinium macrocarpon
Source: MapMan bin assignment (PLAZA 5.0)

Genes assigned to this bin (1):
- vmacro12057

Identifier: 16.2.1.4.1
Parent bin: RNA processing > pre-mRNA splicing > U2-type-intron-specific major spliceosome > U5 small nuclear ribonucleoprotein particle (snRNP)
